AGORA2 Photorhabdus luminescens H1 H1 C1: Galactose metabolism
Organism: Photorhabdus luminescens H1 H1 C1
5 reactions and 5 genes.
Reactions are grouped by the subsystem they have in other AGORA2 strains.

1. Galactokinase (GALK), EC 2.7.1.6
   ATP + D-Galactose -> ADP + D-galactopyranose 1-phosphate + H+  (cytoplasm)
   Genes: C6H66_RS07370

2. Galactose-1-Phosphate Uridylyltransferase (GALT), EC 2.7.7.10, 2.7.7.64
   D-galactopyranose 1-phosphate + H+ + UTP <-> Diphosphate + UDP-D-galactose(2-)  (cytoplasm)
   Genes: C6H66_RS07365

3. UDPglucose 4-Epimerase (UDPG4E), EC 5.1.3.2
   UDPglucose <-> UDP-D-galactose(2-)  (cytoplasm)
   Genes: C6H66_RS02495

4. UTP-Glucose-1-Phosphate Uridylyltransferase (GALU), EC 2.7.7.9
   D-Glucose 1-phosphate + H+ + UTP <-> Diphosphate + UDPglucose  (cytoplasm)
   Genes: C6H66_RS02990

5. Tagatose-bisphosphate aldolase (TGBPA), EC 4.1.2.40
   D-Tagatose 1,6-biphosphate <-> Dihydroxyacetone phosphate + Glyceraldehyde 3-phosphate  (cytoplasm)
   Genes: C6H66_RS15675

Genes: C6H66_RS07370, C6H66_RS07365, C6H66_RS02990, C6H66_RS15675, C6H66_RS02495